One subsystem of EMBL GEMs Azotobacter vinelandii CA, a genome-scale metabolic model of Azotobacter vinelandii CA: 17 reactions and 15 genes.
The model file names no subsystems; reactions are grouped by the subsystem or pathway that their identifiers have in BiGG, VMH, KEGG or MetaCyc, so a group may be only a fragment of its pathway.

reaction | equation | compartment | EC | gene rule | PMID
4-Coumarate:Coa Ligase (AMP-Forming) | ATP + Coenzyme A + Trans 4 Hydroxycinnamate => AMP + Diphosphate + P coumaroyl CoA C30H38N7O18P3S1 | cytosol | 6.2.1.12 | ACZ5DL_RS17005 [WP_012700060_1] | -
Enoyl CoA hydratasealdolase | H2O + P coumaroyl CoA C30H38N7O18P3S1 => Acetyl-CoA + 4-Hydroxybenzaldehyde | cytosol | - | ACZ5DL_RS17015 [WP_012700058_1] | -
4 hydroxybenzoate NADPHoxygen oxidoreductase  3 hydroxylating | 4-Hydroxybenzoate + H+ + Nicotinamide adenine dinucleotide phosphate - reduced + O2 => H2O + Nicotinamide adenine dinucleotide phosphate + 3,4-Dihydroxybenzoate | cytosol | 1.14.13.33 | pobA [WP_012700074_1] | -
Protocatechuate 3 4 dioxygenase | O2 + 3,4-Dihydroxybenzoate => 2 H+ + Cis,cis-Butadiene-1,2,4-tricarboxylate | cytosol | 1.13.11.3 | pcaG [WP_012702342_1] and pcaH [WP_012702343_1] | -
MUCCY kt | H+ + Cis,cis-Butadiene-1,2,4-tricarboxylate => 4-Carboxymuconolactone | cytosol | 5.5.1.2 | ACZ5DL_RS05685 [WP_012702336_1] | -
4CMLCL kt | H+ + 4-Carboxymuconolactone => CO2 + 5-Oxo-4,5-dihydrofuran-2-acetate | cytosol | 4.1.1.44 | pcaC [WP_012702334_1] | -
3-oxoadipate enol-lactone hydrolase | H2O + 5-Oxo-4,5-dihydrofuran-2-acetate => H+ + 3-Oxoadipate | cytosol | 3.1.1.24 | pcaD [WP_012702335_1] or ACZ5DL_RS04030 [WP_012702677_1] | -
Benzoate 1,2-dioxygenase | H+ + Nicotinamide adenine dinucleotide - reduced + O2 + Benzoate => Nicotinamide adenine dinucleotide + Cis-1,2-Dihydroxycyclohexa-3,5-diene-1-carboxylate | cytosol | 1.14.12.10 | (benB [WP_012699528_1] and benC [WP_012699529_1]) or (benA [WP_012699527_1] and benB [WP_012699528_1] and benC [WP_012699529_1]) | -
1,2-dihydrodihydroxybenzoate dehydrogenase | Nicotinamide adenine dinucleotide + Cis-1,2-Dihydroxycyclohexa-3,5-diene-1-carboxylate => CO2 + Nicotinamide adenine dinucleotide - reduced + Catechol | cytosol | 1.3.1.25 | ACZ5DL_RS19580 [WP_012699530_1] | -
Feruloyl coenzyme A synthetase  AMP forming | ATP + Coenzyme A + 3,4-Dihydroxy-trans-cinnamate => AMP + Diphosphate + Caffeoyl-CoA | cytosol | 6.2.1.12 | ACZ5DL_RS17005 [WP_012700060_1] | -
Enoyl CoA hydratasealdolase | H2O + Caffeoyl-CoA => Acetyl-CoA + 3,4-dihydroxybenzaldehyde | cytosol | - | ACZ5DL_RS17015 [WP_012700058_1] | -
VNDH 3 | H2O + Nicotinamide adenine dinucleotide + 3,4-dihydroxybenzaldehyde => 2 H+ + Nicotinamide adenine dinucleotide - reduced + 3,4-Dihydroxybenzoate | cytosol | - | ACZ5DL_RS17010 [WP_012700059_1] | -
Dehydroshikimate dehydratase | 3-Dehydroshikimate => H2O + 3,4-Dihydroxybenzoate | cytosol | 4.2.1.118 | quiC [WP_012702327_1] | -
Feruloyl coenzyme A synthetase  AMP forming | ATP + Coenzyme A + Ferulate => AMP + Diphosphate + Feruloyl-CoA | cytosol | 6.2.1.34 | ACZ5DL_RS17005 [WP_012700060_1] | -
Enoyl coa hydratasealdolase | H2O + Feruloyl-CoA => Acetyl-CoA + Vanillin | cytosol | 4.1.2.41 | ACZ5DL_RS17015 [WP_012700058_1] | -
VanillinNAD oxidoreductase | H2O + Nicotinamide adenine dinucleotide + Vanillin => 2 H+ + Nicotinamide adenine dinucleotide - reduced + Vanillate | cytosol | 1.2.1.67 | ACZ5DL_RS17010 [WP_012700059_1] | -
Vanillateoxygen oxidoreductase  demethylating | H+ + Nicotinamide adenine dinucleotide - reduced + O2 + Vanillate => Formaldehyde + H2O + Nicotinamide adenine dinucleotide + 3,4-Dihydroxybenzoate | cytosol | 1.14.13.82 | - | -

Genes: ACZ5DL_RS17005, pcaC, pobA, benB, benC, benA, ACZ5DL_RS19580, ACZ5DL_RS17015, quiC, ACZ5DL_RS05685, pcaD, ACZ5DL_RS04030, pcaG, pcaH, ACZ5DL_RS17010

Subsystem: Aromatic Compounds Degradation, B Ketoadipate pathway